O-Antigen nucleotide sugar biosynthesis - Xanthomonas axonopodis Xac29-1
KEGG pathway xao00541
Organism: Xanthomonas axonopodis Xac29-1 (Prokaryotes > Bacteria > other Gammaproteobacteria > Xanthomonas)
Projected from a reference pathway through KEGG orthologs, so not all of it need apply to this organism.
Class: Metabolism > Glycan biosynthesis and metabolism

The O-antigen is a repetitive glycan polymer with a repeat unit of two to six sugar residues, and comprises the outermost and immunogenic domain of the lipopolysaccharide (map00540). Most of the sugar residues are derived from nucleotide sugars and the genes for their biosynthesis seem to be well conserved among Gram-negative bacterial species. They include UDP-sugars synthesized from Glc-1P via UDP-Glc or from GlcNAc-1P via UDP-GlcNAc, GDP-sugars synthesized from Fru-6P via GDP-Man, and dTDP-sugars and CDP-sugars synthesized from Glc-1P via dTDP-Glc and CDP-Glc, respectively. CMP-sugars are also synthesized from UDP-GlcNAc. The O-antigen nucleotide sugar biosynthesis genes often form gene clusters with glycosyltransferase genes and other processing genes such as for translocation and polymerization.

dTDP-L-Rha biosynthesis, Glc-1P => dTDP-L-Rha (module M00793, complete in this genome)
1. D-Glucose 1-phosphate => dTDP-glucose. dTTP + D-Glucose 1-phosphate <=> Diphosphate + dTDP-glucose (R02328, EC 2.7.7.24). Catalysed by glucose-1-phosphate thymidylyltransferase: XAC29_18245.
2. dTDP-glucose => dTDP-4-oxo-6-deoxy-D-glucose. dTDP-glucose <=> dTDP-4-oxo-6-deoxy-D-glucose + H2O (R06513, EC 4.2.1.46). Catalysed by dTDP-glucose 4,6-dehydratase: XAC29_18250.
3. dTDP-4-oxo-6-deoxy-D-glucose <=> dTDP-4-dehydro-beta-L-rhamnose (R06514, EC 5.1.3.13). Catalysed by dTDP-4-dehydrorhamnose 3,5-epimerase: XAC29_18240.
4. dTDP-4-dehydro-beta-L-rhamnose => dTDP-L-rhamnose. dTDP-L-rhamnose + NADP+ <=> dTDP-4-dehydro-beta-L-rhamnose + NADPH + H+ (R02777, EC 1.1.1.133). Catalysed by dTDP-4-dehydrorhamnose reductase: XAC29_18235.

UDP-GalNAcA biosynthesis, UDP-GlcNAc => UDP-GalNAcA (module M01036, partly present)
1. UDP-N-acetyl-alpha-D-glucosamine => UDP-N-acetyl-2-amino-2-deoxy-D-glucuronate. UDP-N-acetyl-alpha-D-glucosamine + 2 NAD+ + H2O <=> UDP-N-acetyl-2-amino-2-deoxy-D-glucuronate + 2 NADH + 2 H+ (R00421, EC 1.1.1.136). Catalysed by UDP-N-acetyl-D-glucosamine/UDP-N-acetyl-D-galactosamine dehydrogenase: XAC29_10640.
2. UDP-N-acetyl-2-amino-2-deoxy-D-glucuronate <=> UDP-N-acetyl-D-galactosaminuronic acid. Reaction R08706. No gene is listed for this step.
3. From the substrate of step 1: UDP-N-acetyl-alpha-D-glucosamine => UDP-N-acetyl-D-galactosamine. Reaction R00418. No gene is listed for this step.
4. UDP-N-acetyl-D-galactosamine => UDP-N-acetyl-D-galactosaminuronic acid. UDP-N-acetyl-D-galactosamine + 2 NAD+ + H2O <=> UDP-N-acetyl-D-galactosaminuronic acid + 2 NADH + 2 H+ (R06894, EC 1.1.1.-). Catalysed by UDP-N-acetyl-D-glucosamine/UDP-N-acetyl-D-galactosamine dehydrogenase: XAC29_10640.

Further reactions
* UDP-glucose => UDP-glucuronate. UDP-glucose + H2O + 2 NAD+ <=> UDP-glucuronate + 2 NADH + 2 H+ (R00286, EC 1.1.1.22). Catalysed by UDPglucose 6-dehydrogenase: XAC29_07825, XAC29_18230.
* UDP-N-acetyl-alpha-D-glucosamine <=> UDP-N-acetyl-D-mannosamine (R00420, EC 5.1.3.14). Catalysed by UDP-N-acetylglucosamine 2-epimerase (non-hydrolysing): XAC29_00220.
* D-Mannose 1-phosphate <=> GDP-mannose. GTP + D-Mannose 1-phosphate <=> Diphosphate + GDP-mannose (R00885, EC 2.7.7.13). Catalysed by mannose-1-phosphate guanylyltransferase / mannose-6-phosphate isomerase: XAC29_18225.
* D-Glucose 1-phosphate <=> UDP-glucose. UTP + D-Glucose 1-phosphate <=> Diphosphate + UDP-glucose (R00289, EC 2.7.7.9). Catalysed by UTP--glucose-1-phosphate uridylyltransferase: XAC29_11625.
* N-Acetyl-alpha-D-glucosamine 1-phosphate => UDP-N-acetyl-alpha-D-glucosamine. UTP + N-Acetyl-alpha-D-glucosamine 1-phosphate <=> Diphosphate + UDP-N-acetyl-alpha-D-glucosamine (R00416, EC 2.7.7.23). Catalysed by bifunctional UDP-N-acetylglucosamine pyrophosphorylase / glucosamine-1-phosphate N-acetyltransferase: XAC29_18555.

Other genes on the map
* XAC29_19005: UDP-glucose 4-epimerase [K01784; EC 5.1.3.2]
* XAC29_19015: UDP-galactopyranose mutase [K01854; EC 5.4.99.9]
* XAC29_19825: nucleotide sugar epimerase [K08679; EC 5.1.3.6]

Compounds on the reference map, across all species
UDP-glucose; UDP-N-acetyl-alpha-D-glucosamine; UDP-alpha-D-galactose; D-Fructose 6-phosphate; GDP-mannose; D-Glucose 1-phosphate; CMP-N-acetylneuraminate; UDP-glucuronate; UDP-N-acetyl-D-galactosamine; N-Acetylneuraminate; D-Mannose 6-phosphate; GDP-L-fucose; CDP-glucose; UDP-D-galacturonate; D-Mannose 1-phosphate; N-Acetyl-D-mannosamine; dTDP-4-dehydro-beta-L-rhamnose; dTDP-glucose; UDP-N-acetyl-D-mannosamine; CDP-4-dehydro-6-deoxy-D-glucose; GDP-4-dehydro-6-deoxy-D-mannose; CDP-abequose; UDP-L-iduronate; GDP-6-deoxy-D-talose; GDP-6-deoxy-D-mannose; dTDP-6-deoxy-beta-L-talose; dTDP-L-rhamnose; CDP-3,6-dideoxy-D-glucose; CDP-3,6-dideoxy-D-mannose; UDP-alpha-D-galactofuranose; dTDP-4-amino-4,6-dideoxy-D-glucose; CDP-4-dehydro-3,6-dideoxy-D-glucose; dTDP-4-amino-4,6-dideoxy-D-galactose; N-Acetyl-alpha-D-glucosamine 1-phosphate; UDP-N-acetyl-2-amino-2-deoxy-D-glucuronate; UDP-2-acetamido-4-dehydro-2,6-dideoxyglucose; UDP-2-acetamido-4-amino-2,4,6-trideoxy-alpha-D-glucose; dTDP-4-acetamido-4,6-dideoxy-D-glucose; UDP-N-acetyl-D-mannosaminouronate; dTDP-D-fucose; dTDP-4-oxo-6-deoxy-D-glucose; dTDP-3-oxo-6-deoxy-D-glucose; dTDP-3-amino-3,6-dideoxy-D-glucose; UDP-N-acetyl-D-galactosaminuronic acid; CDP-4-dehydro-3,6-dideoxy-D-glucose epimer; CDP-ascarylose; UDP-2,3-diacetamido-2,3-dideoxy-alpha-D-glucuronate; UDP-2,3-diacetamido-2,3-dideoxy-alpha-D-mannuronate; UDP-2-acetamido-2,6-dideoxy-beta-L-arabino-hexos-4-ulose; dTDP-3-amino-3,6-dideoxy-alpha-D-galactopyranose; dTDP-3-dehydro-6-deoxy-alpha-D-galactopyranose; UDP-4-amino-4,6-dideoxy-N-acetyl-beta-L-altrosamine; UDP-2,4-bis(acetamido)-2,4,6-trideoxy-beta-L-altropyranose; 2,4-Bis(acetamido)-2,4,6-trideoxy-beta-L-altropyranose; Pseudaminic acid; CMP-pseudaminic acid; dTDP-3-acetamido-3,6-dideoxy-alpha-D-galactopyranose; UDP-2-acetamido-3-amino-2,3-dideoxy-alpha-D-glucuronate; UDP-2-acetamido-2-deoxy-alpha-D-ribo-hex-3-uluronate; dTDP-4-acetamido-4,6-dideoxy-alpha-D-galactose; GDP-4-dehydro-3,6-dideoxy-alpha-D-mannose; GDP-beta-L-colitose; GDP-4-amino-4,6-dideoxy-alpha-D-mannose; GDP-4-acetamido-4,6-dideoxy-alpha-D-mannose; dTDP-alpha-D-fucofuranose; UDP-2-acetamido-2,6-dideoxy-beta-L-talose; UDP-2-acetamido-2,6-dideoxy-beta-L-lyxo-4-hexulose; UDP-N-acetyl-beta-L-fucosamine; UDP-2-acetamido-2-deoxy-alpha-D-galacturonamide; UDP-2,3-dideoxy-2-acetamido-3-acetamidino-alpha-D-mannuronic acid; UDP-2-acetamido-4-(D-alanylamino)-2,4,6-trideoxy-alpha-D-glucopyranose; UDP-2-acetamido-4-(D-alanylamino)-2,4,6-trideoxy-alpha-D-mannopyranose; 2-Acetamido-4-(D-alanylamino)-2,4,6-trideoxy-D-mannopyranose; 5-N-Acetyl-7-N-(D-alanyl)-legionaminic acid; CMP-5-N-acetyl-7-N-(D-alanyl)-legionaminic acid; UDP-2,4-diacetamido-2,4,6-trideoxy-beta-L-idose; UDP-2,4-diacetamido-2,4,6-trideoxy-beta-L-gulose; 2,4-Diacetamido-2,4,6-trideoxy-beta-L-gulose; 5,7-Diacetamido-3,5,7,9-tetradeoxy-L-glycero-D-galacto-non-2-ulosonic acid; CMP-5,7-diacetamido-3,5,7,9-tetradeoxy-L-glycero-D-galacto-non-2-ulosonic acid; dTDP-3-acetamido-3,6-dideoxy-alpha-D-glucose; UDP-2-acetamido-2,6-dideoxy-beta-L-mannose; UDP-2-acetamido-2,6-dideoxy-beta-L-glucose; UDP-2-acetamido-2,6-dideoxy-alpha-D-galactose; UDP-2-acetamido-2,6-dideoxy-alpha-D-glucose; UDP-2,6-dideoxy-2-acetamidino-beta-L-galactose; UDP-4-amino-4,6-dideoxy-N-acetyl-beta-L-idosamine; GDP-N-formyl-alpha-D-perosamine; UDP-2-acetamido-4-amino-2,4,6-trideoxy-D-galactose; UDP-2-acetamido-2-deoxy-L-altruronic acid

Modules complete in this genome
* CMP-KDO biosynthesis, ribulose-5P => CMP-KDO (M00063)
* dTDP-L-Rha biosynthesis, Glc-1P => dTDP-L-Rha (M00793)

Related pathways
* Amino sugar and nucleotide sugar metabolism
